# Coenzyme metabolism > iron-sulfur cluster assembly machinery > mitochondrial ISC system > export machinery > transport protein (ATM)

Organism: Brassica napus
Source: MapMan bin assignment (PLAZA 5.0)

Genes assigned to this bin (6):
A01p09310, C09p50100, C01p10890, A03p12330, A10p15950, C03p14480

Identifier: 7.11.2.3.1
Parent bin: Coenzyme metabolism > iron-sulfur cluster assembly machinery > mitochondrial ISC system > export machinery
